MapMan bin: Protein homeostasis > ubiquitin-proteasome system > N-degron pathways > Arg/N-degron pathway
Species: Populus trichocarpa
Database: MapMan bin assignment (PLAZA 5.0)
Identifier: 19.2.1.2
Parent bin: Protein homeostasis > ubiquitin-proteasome system > N-degron pathways
Child terms with annotated genes: Protein homeostasis > ubiquitin-proteasome system > N-degron pathways > Arg/N-degron pathway > N-terminal modification (12); Protein homeostasis > ubiquitin-proteasome system > N-degron pathways > Arg/N-degron pathway > Arg/N-recognin activities (4)

Protein homeostasis > ubiquitin-proteasome system > N-degron pathways > Arg/N-degron pathway > N-terminal modification (12):
LOC7496136 Potri.008G067000 LOC7472303 LOC7482454 LOC7488165 LOC112325256 LOC18102696 LOC7487077 LOC7470203 LOC18105722 LOC7489694 LOC7494583

Protein homeostasis > ubiquitin-proteasome system > N-degron pathways > Arg/N-degron pathway > Arg/N-recognin activities (4):
LOC18094522, LOC7454927, LOC7488562, LOC7493207
